Organism: Tripterygium wilfordii
Source: MapMan bin assignment (PLAZA 5.0)

Genes assigned to this bin (6):
TWI38G1116, TWI39G0594, TWI39G1080, TWI63G0638, TWI38G1889, TWI38G0617

MapMan bin: Phytohormone action > signalling peptides > CRP (cysteine-rich-peptide) category > STIG1-peptide activity > STIG1/GRI-precursor polypeptide
Identifier: 11.10.2.2.1
Parent bin: Phytohormone action > signalling peptides > CRP (cysteine-rich-peptide) category > STIG1-peptide activity
